# Cell cycle organisation > germline development > embryogenesis > regulatory factor (GEX3)

Organism: Triticum turgidum
Source: MapMan bin assignment (PLAZA 5.0)

Genes assigned to this bin (2):
- TRITD3Bv1G127220
- TRITD3Av1G139560

Identifier: 13.7.4.2
Parent bin: Cell cycle organisation > germline development > embryogenesis
